Phytohormone action > ethylene
Dioscorea dumetorum, MapMan bin assignment (PLAZA 5.0)

Identifier: 11.5
Parent bin: Phytohormone action
Child terms with annotated genes: Phytohormone action > ethylene > biosynthesis (20); Phytohormone action > ethylene > perception and signal transduction (23)

Phytohormone action > ethylene > biosynthesis (20):
DDU066G0003, DDU110G0013, DDU136G0003, DDU256G0365, DDU353G0012, DDU407G0736, DDU463G0009, DDU521G0104, DDU521G0402, DDU556G1341, DDU613G0300, DDU662G0010, DDU693G0058, DDU705G0005, DDU707G0016, DDU739G0249, DDU784G0036, DDU801G0161, DDU879G0209, DDU914G0124

Phytohormone action > ethylene > perception and signal transduction (23):
DDU002G0214, DDU059G0253, DDU240G0017, DDU241G0001, DDU256G0536, DDU272G0120, DDU272G0402, DDU336G0011, DDU364G0006, DDU384G0001, DDU407G0096, DDU509G0208, DDU521G0402, DDU550G0565, DDU556G0219, DDU565G0303, DDU613G0637, DDU636G0002, DDU637G0019, DDU662G0021, DDU681G0030, DDU693G0682, DDU888G0063
